MapMan bin: Cellular respiration > oxidative phosphorylation > NADH dehydrogenase complex > module Q (electron output)
Species: Brassica oleracea
Database: MapMan bin assignment (PLAZA 5.0)
Identifier: 2.4.1.2
Parent bin: Cellular respiration > oxidative phosphorylation > NADH dehydrogenase complex
Child terms with annotated genes: Cellular respiration > oxidative phosphorylation > NADH dehydrogenase complex > module Q (electron output) > component NQO5 (1); Cellular respiration > oxidative phosphorylation > NADH dehydrogenase complex > module Q (electron output) > component NQO6/PSST (2); Cellular respiration > oxidative phosphorylation > NADH dehydrogenase complex > module Q (electron output) > component NQO9/TYKY (3)

Cellular respiration > oxidative phosphorylation > NADH dehydrogenase complex > module Q (electron output) > component NQO5 (1):
BolSC28t60362H

Cellular respiration > oxidative phosphorylation > NADH dehydrogenase complex > module Q (electron output) > component NQO6/PSST (2):
BolC9t59333H, BolC3t13110H

Cellular respiration > oxidative phosphorylation > NADH dehydrogenase complex > module Q (electron output) > component NQO9/TYKY (3):
- BolC6t40306H
- BolC5t30212H
- BolC6t38186H
